Organism: Brachypodium distachyon
Source: BrachyCyc Gramene table (computationally predicted pathway/genome database)

Reaction steps:
1. campesterol => campest-4-en-3β-ol (EC 5.3.3.1)
   no enzyme is linked to this step in the database
2. campest-4-en-3β-ol + NAD+ => campest-4-en-3-one + NADH + H+ (EC 1.1.1.357)
   enzyme: coenzyme binding, encoded by BRADI1G33000, BRADI5G22820, BRADI1G35736, BRADI5G08820, BRADI2G14870, BRADI1G60280, BRADI2G11337, BRADI2G27870, BRADI1G35730, BRADI1G62240, BRADI4G05450, BRADI4G05455, BRADI3G54960, BRADI5G22800, BRADI3G18240, BRADI1G31020, BRADI1G62410, BRADI4G08647, BRADI2G13450, BRADI5G22830, BRADI2G13470, BRADI3G54950, BRADI2G13437, BRADI1G03910, BRADI4G33894, BRADI4G08030, BRADI4G33886, BRADI3G36887, BRADI3G40290, BRADI4G35257, BRADI5G22240, BRADI1G22280, BRADI3G34280, BRADI3G19670, BRADI1G35742, BRADI3G06060, BRADI3G60920, BRADI2G44800, BRADI2G01900, BRADI2G53850
   enzyme: racemase and epimerase activity, acting on carbohydrates and derivatives, encoded by BRADI4G35790, BRADI4G34430, BRADI3G14260, BRADI2G14250, BRADI3G53830, BRADI3G35180, BRADI1G68040, BRADI3G40930, BRADI1G18020, BRADI3G26860, BRADI1G47000, BRADI2G11960, BRADI1G58080, BRADI4G14950, BRADI2G54380, BRADI4G28040, BRADI1G66227, BRADI5G21930
   enzyme: unnamed (annotated "metabolic process"), encoded by BRADI4G43257, BRADI3G54970
   enzyme: dTDP-4-dehydrorhamnose reductase activity, encoded by BRADI2G32920, BRADI3G08850, BRADI3G53310, BRADI3G56110, BRADI3G55340, BRADI2G39820, BRADI1G66440
   enzyme: unnamed (annotated "threonine metabolic process"), encoded by BRADI4G43280
   enzyme: type I hypersensitivity, encoded by BRADI4G08550
3. H+ + campest-4-en-3-one + NADPH => (5α)-campestan-3-one + NADP+ (EC 1.3.1)
   enzyme: 3-oxo-5-alpha-steroid 4-dehydrogenase activity, encoded by BRADI2G55110
4. (5α)-campestan-3-one + a reduced two electron carrier => campestanol + an oxidized electron carrier (EC 1.1)
   no enzyme is linked to this step in the database
5. H+ + campestanol + dioxygen + NADPH => 6-deoxocathasterone + H2O + NADP+ (EC 1.14.13)
   no enzyme is linked to this step in the database
6. 6-deoxocathasterone + dioxygen + a reduced two electron carrier => 6-deoxoteasterone + H2O + an oxidized electron carrier (EC 1.14.99)
   no enzyme is linked to this step in the database
7. 6-deoxoteasterone + an oxidized electron carrier => 3-dehydro-6-deoxoteasterone + a reduced two electron carrier (EC 1.1)
   no enzyme is linked to this step in the database
8. 3-dehydro-6-deoxoteasterone + a reduced two electron carrier => 6-deoxotyphasterol + an oxidized electron carrier (EC 1.1)
   no enzyme is linked to this step in the database
9. 6-deoxotyphasterol + dioxygen + a reduced [NADPH-hemoprotein reductase] => 6-deoxocastasterone + H2O + an oxidized [NADPH-hemoprotein reductase] (EC 1.14.14)
   no enzyme is linked to this step in the database
10. 6-deoxocastasterone + dioxygen + NADPH + H+ => 6α-hydroxy-castasterone + H2O + NADP+ (EC 1.14.13)
   no enzyme is linked to this step in the database
11. 6α-hydroxy-castasterone + NADP+ => castasterone + NADPH + H+ (EC 1.1.1)
   no enzyme is linked to this step in the database
12. 6-deoxotyphasterol + dioxygen + NADPH + H+ => 6-hydroxytyphasterol + H2O + NADP+ (EC 1.14.13)
   no enzyme is linked to this step in the database
   follows step 8
13. 6-hydroxytyphasterol + NADP+ => typhasterol + NADPH + H+ (EC 1.1.1)
   no enzyme is linked to this step in the database
14. 3-dehydro-6-deoxoteasterone + dioxygen + NADPH + H+ => 3-dehydro-6-hydroxyteasterone + H2O + NADP+ (EC 1.14.13)
   no enzyme is linked to this step in the database
   follows step 7
15. 3-dehydro-6-hydroxyteasterone + NADP+ => 3-dehydroteasterone + NADPH + H+ (EC 1.1.1)
   no enzyme is linked to this step in the database
16. 6-deoxoteasterone + dioxygen + NADPH + H+ => 6-hydroxyteasterone + H2O + NADP+ (EC 1.14.13)
   no enzyme is linked to this step in the database
   follows step 6
17. 6-hydroxyteasterone + NADP+ => teasterone + NADPH + H+ (EC 1.1.1)
   no enzyme is linked to this step in the database
18. campestanol + dioxygen + a reduced two electron carrier => (6α)-hydroxycampestanol + H2O + an oxidized electron carrier (EC 1.14.99)
   no enzyme is linked to this step in the database
   follows step 4
19. (6α)-hydroxycampestanol + an oxidized electron carrier => 6-oxocampestanol + a reduced two electron carrier
   no enzyme is linked to this step in the database
20. H+ + 6-oxocampestanol + dioxygen + NADPH => cathasterone + H2O + NADP+ (EC 1.14.13)
   no enzyme is linked to this step in the database
21. cathasterone + dioxygen + a reduced two electron carrier => teasterone + H2O + an oxidized electron carrier (EC 1.14.99)
   no enzyme is linked to this step in the database
22. teasterone + an oxidized electron carrier => 3-dehydroteasterone + a reduced two electron carrier
   no enzyme is linked to this step in the database
   follows step 17
23. 3-dehydroteasterone + a reduced two electron carrier => typhasterol + an oxidized electron carrier
   no enzyme is linked to this step in the database
   follows step 15
24. typhasterol + dioxygen + a reduced two electron carrier => castasterone + H2O + an oxidized electron carrier (EC 1.14.99)
   no enzyme is linked to this step in the database
   follows step 13
25. H+ + castasterone + NADPH + dioxygen => brassinolide + NADP+ + H2O (EC 1.14.13)
   no enzyme is linked to this step in the database
   follows step 11

Genes (70): BRADI1G33000, BRADI5G22820, BRADI1G35736, BRADI4G35790, BRADI4G34430, BRADI3G14260, BRADI5G08820, BRADI2G14870, BRADI2G14250, BRADI1G60280, BRADI2G11337, BRADI3G53830, BRADI3G35180, BRADI1G68040, BRADI2G27870, BRADI1G35730, BRADI3G40930, BRADI1G18020, BRADI3G26860, BRADI1G62240, BRADI4G05450, BRADI4G05455, BRADI3G54960, BRADI4G43257, BRADI5G22800, BRADI1G47000, BRADI3G18240, BRADI1G31020, BRADI2G32920, BRADI1G62410, BRADI4G08647, BRADI4G43280, BRADI2G11960, BRADI3G08850, BRADI2G13450, BRADI5G22830, BRADI3G53310, BRADI2G13470, BRADI3G54950, BRADI2G13437, BRADI1G58080, BRADI1G03910, BRADI3G56110, BRADI4G14950, BRADI3G55340, BRADI4G33894, BRADI2G39820, BRADI2G54380, BRADI4G28040, BRADI4G08030, BRADI1G66227, BRADI4G33886, BRADI5G21930, BRADI3G36887, BRADI3G40290, BRADI4G35257, BRADI5G22240, BRADI1G22280, BRADI3G34280, BRADI3G19670, BRADI4G08550, BRADI1G35742, BRADI3G06060, BRADI3G60920, BRADI1G66440, BRADI2G44800, BRADI2G01900, BRADI3G54970, BRADI2G53850, BRADI2G55110

The pathway described above is: brassinosteroid biosynthesis I

Identifier: PWY-699
Synonyms: brassinosteroid biosynthesis - early and late C-6 oxidation pathways
Pathway class: Brassinosteroid Biosynthesis
Evidence in the reference record: experimental
References: PMID 11746219, 10982435, 11268216, 9865154, 14502988, 17138693

Summary (from the reference record of this pathway):
Brassinosteroids are steroidal hormones that regulate the growth and development of plants. Brassinosteroids are C27, C28 and C29 steroids depending on their C-24 alkyl substituents. More than 50 free, naturally occurring brassinosteroids have been identified in plants, of which brassinolide (BL) is the most biologically active C28, and together with its C28 congeners, is distributed widely in the plant kingdom [PMID 15012241]. The biosynthesis pathway of brassinolide was initially elucidated using cultured Catharanthus roseus cells. Extensive metabolic studies suggested parallel-branched brassinolide pathways, namely the early and late C-6 oxidation pathways [PMID 14502988]. It has proposed that the late C-6 oxidation pathway plays a predominant role in the light, whereas the early C-6 oxidation pathway is dominant in the dark [PMID 10982435]. Recent studies suggest that there is a crosstalk between these parallel pathways, implying that they are not totally autonomous. The operation of an early C-22 oxidation branch of the brassinosteroid biosynthetic pathway has also been demonstrated (see brassinosteroid biosynthesis II) [PMID 12376657]. Thus, brassinosteroid biosynthesis pathways are highly networked. The identification of Arabidopsis mutants defective in enzymes of the various branches of the brassinosteroids biosynthesis pathway has been instrumental in the elucidation of the many steps of the biosynthesis of those compounds. Those mutants often display a dwarf phenotype. Although the current evidence indicates that both the early and late C-6 oxidation pathways are common in the plant kingdom, as seen in plants such as rice, pea and zinnia [PMID 11161013, 12223591, 12445121], it appears that in tomato and tobacco the late C-6 oxidation pathway is predominant as endogenous brassinosteroids of these species comprise only members of this branch [PMID 11551544, 10631252, 9990098]. A putative brassinosteroid receptor has been described: BRI1 [PMID 11268216]. Although many of the genes encoding brassinosteroid biosynthetic enzymes have been cloned using brassinosteroid biosynthetic mutants, with the exception of the enzymes encoded by DWF4 and DET2, few have been expressed and purified.
